Teichoic acid biosynthesis - Parvicella tangerina
KEGG pathway ptan00552
Organism: Parvicella tangerina (Prokaryotes > Bacteria > Bacteroidota > Parvicella)
Projected from a reference pathway through KEGG orthologs, so not all of it need apply to this organism.
Only part of this genome's gene assignments is listed here.
Class: Metabolism > Glycan biosynthesis and metabolism

[Reactions]
* di-trans,poly-cis-Undecaprenyl diphosphate => di-trans,poly-cis-Undecaprenyl phosphate. di-trans,poly-cis-Undecaprenyl diphosphate + H2O <=> di-trans,poly-cis-Undecaprenyl phosphate + Orthophosphate (R05627, EC 3.6.1.27). Catalysed by undecaprenyl-diphosphatase: uppP (CRYO30217_02672); undecaprenyl-diphosphatase: CRYO30217_01678.
